# Lysine degradation - Shewanella aegiceratis
KEGG pathway saeg00310
Organism: Shewanella aegiceratis (Prokaryotes > Bacteria > other Gammaproteobacteria > Shewanella)
The steps and any description are KEGG's general ones. This genome's genes are matched to them by orthology.
Class: Metabolism > Amino acid metabolism

Reactions:
  5-Aminopentanoate <=> 5-Oxopentanoate. 5-Aminopentanoate + 2-Oxoglutarate <=> 5-Oxopentanoate + L-Glutamate (R02274, EC 2.6.1.48). Catalysed by 4-aminobutyrate aminotransferase / (S)-3-amino-2-methylpropionate transaminase / 5-aminovalerate transaminase: gabT (K0H80_16240).
  5-Oxopentanoate <=> Glutarate. 5-Oxopentanoate + NAD+ + H2O <=> Glutarate + NADH + H+ (R02401, EC 1.2.1.20). Catalysed by succinate-semialdehyde dehydrogenase / glutarate-semialdehyde dehydrogenase: K0H80_16245.
  Glutaryl-CoA => Crotonoyl-CoA. Glutaryl-CoA + Electron-transferring flavoprotein <=> Crotonoyl-CoA + Reduced electron-transferring flavoprotein + CO2 (R02488, EC 1.3.8.6). Catalysed by glutaryl-CoA dehydrogenase: K0H80_04555.
  Crotonoyl-CoA => (S)-3-Hydroxybutanoyl-CoA. (S)-3-Hydroxybutanoyl-CoA <=> Crotonoyl-CoA + H2O (R03026, EC 4.2.1.17). Catalysed by 3-hydroxyacyl-CoA dehydrogenase / enoyl-CoA hydratase / 3-hydroxybutyryl-CoA epimerase: fadJ (K0H80_12380); 3-hydroxyacyl-CoA dehydrogenase / enoyl-CoA hydratase / 3-hydroxybutyryl-CoA epimerase / enoyl-CoA isomerase: fadB (K0H80_00090).
  (S)-3-Hydroxybutanoyl-CoA <=> Acetoacetyl-CoA. (S)-3-Hydroxybutanoyl-CoA + NAD+ <=> Acetoacetyl-CoA + NADH + H+ (R01975, EC 1.1.1.35). Catalysed by 3-hydroxyacyl-CoA dehydrogenase / enoyl-CoA hydratase / 3-hydroxybutyryl-CoA epimerase: fadJ; 3-hydroxyacyl-CoA dehydrogenase / enoyl-CoA hydratase / 3-hydroxybutyryl-CoA epimerase / enoyl-CoA isomerase: fadB.
  Acetoacetyl-CoA => Acetyl-CoA. 2 Acetyl-CoA <=> CoA + Acetoacetyl-CoA (R00238, EC 2.3.1.9). Catalysed by acetyl-CoA C-acetyltransferase: K0H80_08485.
  [Dihydrolipoyllysine-residue succinyltransferase] S-glutaryldihydrolipoyllysine => Glutaryl-CoA. Glutaryl-CoA + Enzyme N6-(dihydrolipoyl)lysine <=> CoA + [Dihydrolipoyllysine-residue succinyltransferase] S-glutaryldihydrolipoyllysine (R02571, EC 2.3.1.61). Catalysed by 2-oxoglutarate dehydrogenase E2 component (dihydrolipoamide succinyltransferase): odhB (K0H80_08430).
  Enzyme N6-(dihydrolipoyl)lysine => Enzyme N6-(lipoyl)lysine. Enzyme N6-(dihydrolipoyl)lysine + NAD+ <=> Enzyme N6-(lipoyl)lysine + NADH + H+ (R07618, EC 1.8.1.4). Catalysed by dihydrolipoyl dehydrogenase: lpdA (K0H80_17495).
